DTDP-L-rhamnose biosynthesis in Hydrogenophaga pseudoflava

Class: Carbohydrate biosynthesis. Proteins placed by automatic annotation (unreviewed entries).

Member: dTDP-4-dehydrorhamnose 3,5-epimerase (EC 5.1.3.13). Genes: rfbC (HPF_15465, A0A4P6X5U9), rmlC (HPF_17850, A0A4P6X769)
  dTDP-4-dehydro-6-deoxy-alpha-D-glucose = dTDP-4-dehydro-beta-L-rhamnose [RHEA:16969]
Member: dTDP-4-dehydrorhamnose reductase (EC 1.1.1.133). Genes: rfbD (HPF_17840, A0A4P6WZC0)
  dTDP-beta-L-rhamnose + NADP(+) = dTDP-4-dehydro-beta-L-rhamnose + NADPH + H(+) [RHEA:21796]
